Glycerophospholipid metabolism in Rhodosalinus halophilus

Class: Membrane lipid metabolism. Proteins placed by automatic annotation (unreviewed entries).

Member: glycerol-3-phosphate dehydrogenase [NAD(P)(+)] (EC 1.1.1.94); glycerol-3-phosphate dehydrogenase (NAD(+)) (EC 1.1.1.8). Genes: gpsA (DRV85_11500, A0A365U7D7)
  sn-glycerol 3-phosphate + NAD(+) = dihydroxyacetone phosphate + NADH + H(+) [RHEA:11092]
  sn-glycerol 3-phosphate + NADP(+) = dihydroxyacetone phosphate + NADPH + H(+) [RHEA:11096]
